A KEGG organism pathway
Organism: Agelaius tricolor (tricolored blackbird) (Eukaryotes > Animals > Birds > Passeriformes)
Genes are placed on KEGG's reference pathway by orthology. The organism may not use every step.
Only part of this genome's gene assignments is listed here.

## Reactions
* 2-Oxo-3-hydroxy-4-phosphobutanoate <=> O-Phospho-4-hydroxy-L-threonine. O-Phospho-4-hydroxy-L-threonine + 2-Oxoglutarate <=> 2-Oxo-3-hydroxy-4-phosphobutanoate + L-Glutamate (R05085, EC 2.6.1.52). Catalysed by phosphoserine aminotransferase: PSAT1 (139588982).
* Pyridoxine phosphate => Pyridoxal phosphate. Pyridoxine phosphate + Oxygen <=> Hydrogen peroxide + Pyridoxal phosphate (R00278, EC 1.4.3.5). Catalysed by pyridoxamine 5'-phosphate oxidase: PNPO (139601511).
* Pyridoxal => Pyridoxal phosphate. ATP + Pyridoxal <=> ADP + Pyridoxal phosphate (R00174, EC 2.7.1.35). Catalysed by pyridoxine kinase: PDXK (139591551).
* Pyridoxal phosphate => Pyridoxal. Pyridoxal phosphate + H2O <=> Pyridoxal + Orthophosphate (R00173, EC 3.1.3.74). Catalysed by pyridoxal phosphatase: PDXP (139587998); pyridoxal phosphate phosphatase PHOSPHO2: PHOSPHO2 (139593704).
* Pyridoxal => 4-Pyridoxate. Pyridoxal + Oxygen + H2O <=> 4-Pyridoxate + Hydrogen peroxide (R01709, EC 1.2.3.1). Catalysed by aldehyde oxidase: AOX1 (139593571).
* Pyridoxine <=> Pyridoxal. Pyridoxine + Oxygen <=> Pyridoxal + Hydrogen peroxide (R01711, EC 1.4.3.5). Catalysed by pyridoxamine 5'-phosphate oxidase: PNPO.
* Pyridoxine => Pyridoxine phosphate. ATP + Pyridoxine <=> ADP + Pyridoxine phosphate (R01909, EC 2.7.1.35). Catalysed by pyridoxine kinase: PDXK.
* Pyridoxine phosphate => Pyridoxine. Pyridoxine + Orthophosphate <=> Pyridoxine phosphate + H2O (R01911, EC 3.1.3.74). Catalysed by pyridoxal phosphatase: PDXP; pyridoxal phosphate phosphatase PHOSPHO2: PHOSPHO2.
* Pyridoxamine phosphate => Pyridoxal phosphate. Pyridoxamine phosphate + H2O + Oxygen <=> Pyridoxal phosphate + Ammonia + Hydrogen peroxide (R00277, EC 1.4.3.5). Catalysed by pyridoxamine 5'-phosphate oxidase: PNPO.
* Pyridoxamine <=> Pyridoxal. Pyridoxamine + H2O + Oxygen <=> Pyridoxal + Ammonia + Hydrogen peroxide (R01710, EC 1.4.3.5). Catalysed by pyridoxamine 5'-phosphate oxidase: PNPO.
* Pyridoxamine => Pyridoxamine phosphate. ATP + Pyridoxamine <=> ADP + Pyridoxamine phosphate (R02493, EC 2.7.1.35). Catalysed by pyridoxine kinase: PDXK.
* Pyridoxamine phosphate => Pyridoxamine. Pyridoxamine + Orthophosphate <=> Pyridoxamine phosphate + H2O (R02494, EC 3.1.3.74). Catalysed by pyridoxal phosphatase: PDXP; pyridoxal phosphate phosphatase PHOSPHO2: PHOSPHO2.

This pathway is Vitamin B6 metabolism - Agelaius tricolor (tricolored blackbird).
KEGG pathway atrc00750
Class: Metabolism > Metabolism of cofactors and vitamins
